Organism: Trichinella zimbabwensis. Proteins placed by automatic annotation (unreviewed entries).

Other members. Genes: CCBL2 (T11_11085, A0A0V1I4J1)

Pathway: L-kynurenine degradation (amino-acid degradation) in Trichinella zimbabwensis.
